A KEGG organism pathway
Organism: Sinomonas cyclohexanicum (Prokaryotes > Bacteria > Actinomycetota > Sinomonas)
Projected from a reference pathway through KEGG orthologs, so not all of it need apply to this organism.

Reaction sequence 1:
(1) D-Glyceraldehyde 3-phosphate + Pyruvate <=> 1-Deoxy-D-xylulose 5-phosphate. Pyruvate + D-Glyceraldehyde 3-phosphate <=> 1-Deoxy-D-xylulose 5-phosphate + CO2 (R05636, EC 2.2.1.7). Catalysed by 1-deoxy-D-xylulose-5-phosphate synthase: dxs2 (SCMU_18710).
(2) 1-Deoxy-D-xylulose 5-phosphate => 2-C-Methyl-D-erythritol 4-phosphate. 2-C-Methyl-D-erythritol 4-phosphate + NADP+ <=> 1-Deoxy-D-xylulose 5-phosphate + NADPH + H+ (R05688, EC 1.1.1.267). Catalysed by 1-deoxy-D-xylulose-5-phosphate reductoisomerase: dxr (SCMU_15560).
(3) 2-C-Methyl-D-erythritol 4-phosphate => 4-(Cytidine 5'-diphospho)-2-C-methyl-D-erythritol. 2-C-Methyl-D-erythritol 4-phosphate + CTP <=> 4-(Cytidine 5'-diphospho)-2-C-methyl-D-erythritol + Diphosphate (R05633, EC 2.7.7.60). Catalysed by 2-C-methyl-D-erythritol 4-phosphate cytidylyltransferase: ispD (SCMU_07870).
(4) 4-(Cytidine 5'-diphospho)-2-C-methyl-D-erythritol => 2-Phospho-4-(cytidine 5'-diphospho)-2-C-methyl-D-erythritol. 4-(Cytidine 5'-diphospho)-2-C-methyl-D-erythritol + ATP <=> 2-Phospho-4-(cytidine 5'-diphospho)-2-C-methyl-D-erythritol + ADP (R05634, EC 2.7.1.148). Catalysed by 4-diphosphocytidyl-2-C-methyl-D-erythritol kinase: ispE (SCMU_12850).
(5) 2-Phospho-4-(cytidine 5'-diphospho)-2-C-methyl-D-erythritol => 2-C-Methyl-D-erythritol 2,4-cyclodiphosphate. 2-Phospho-4-(cytidine 5'-diphospho)-2-C-methyl-D-erythritol <=> 2-C-Methyl-D-erythritol 2,4-cyclodiphosphate + CMP (R05637, EC 4.6.1.12). Catalysed by 2-C-methyl-D-erythritol 2,4-cyclodiphosphate synthase: ispF (SCMU_07880).
(6) 2-C-Methyl-D-erythritol 2,4-cyclodiphosphate => 1-Hydroxy-2-methyl-2-butenyl 4-diphosphate. 2-C-Methyl-D-erythritol 2,4-cyclodiphosphate + 2 Reduced ferredoxin <=> 1-Hydroxy-2-methyl-2-butenyl 4-diphosphate + H2O + 2 Oxidized ferredoxin (R08689, EC 1.17.7.1). Catalysed by (E)-4-hydroxy-3-methylbut-2-enyl-diphosphate synthase: gcpE (SCMU_15590). Alternatively: 1-Hydroxy-2-methyl-2-butenyl 4-diphosphate + H2O + Oxidized flavodoxin <=> 2-C-Methyl-D-erythritol 2,4-cyclodiphosphate + Reduced flavodoxin (R10859, EC 1.17.7.3). Catalysed by (E)-4-hydroxy-3-methylbut-2-enyl-diphosphate synthase: gcpE.
(7) 1-Hydroxy-2-methyl-2-butenyl 4-diphosphate => Isopentenyl diphosphate. 1-Hydroxy-2-methyl-2-butenyl 4-diphosphate + 2 Reduced ferredoxin + 2 H+ <=> Isopentenyl diphosphate + 2 Oxidized ferredoxin + H2O (R05884, EC 1.17.7.4). Catalysed by 4-hydroxy-3-methylbut-2-en-1-yl diphosphate reductase: ispH (SCMU_27630).
(8) Isopentenyl diphosphate <=> Dimethylallyl diphosphate (R01123, EC 5.3.3.2). Catalysed by isopentenyl-diphosphate Delta-isomerase: idi (SCMU_02840).

Reaction sequence 2:
(1) Dimethylallyl diphosphate + Isopentenyl diphosphate => Geranyl diphosphate. Dimethylallyl diphosphate + Isopentenyl diphosphate <=> Diphosphate + Geranyl diphosphate (R01658, EC 2.5.1.1). Catalysed by geranylgeranyl diphosphate synthase, type I: SCMU_17660; geranylgeranyl diphosphate synthase, type II: SCMU_01390.
(2) Geranyl diphosphate + Isopentenyl diphosphate => trans,trans-Farnesyl diphosphate. Geranyl diphosphate + Isopentenyl diphosphate <=> Diphosphate + trans,trans-Farnesyl diphosphate (R02003, EC 2.5.1.10). Catalysed by geranylgeranyl diphosphate synthase, type I: SCMU_17660; geranylgeranyl diphosphate synthase, type II: SCMU_01390.
(3) trans,trans-Farnesyl diphosphate + Isopentenyl diphosphate => Geranylgeranyl diphosphate. trans,trans-Farnesyl diphosphate + Isopentenyl diphosphate <=> Diphosphate + Geranylgeranyl diphosphate (R02061, EC 2.5.1.29). Catalysed by geranylgeranyl diphosphate synthase, type I: SCMU_17660; geranylgeranyl diphosphate synthase, type II: SCMU_01390.

Further reactions:
Acetyl-CoA <=> Acetoacetyl-CoA. 2 Acetyl-CoA <=> CoA + Acetoacetyl-CoA (R00238, EC 2.3.1.9). Catalysed by acetyl-CoA C-acetyltransferase: SCMU_20020, atoB (SCMU_20360), SCMU_30150, SCMU_30580, SCMU_32830.
Geranyl diphosphate + Isopentenyl diphosphate => 2-cis,6-trans-Farnesyl diphosphate. Geranyl diphosphate + Isopentenyl diphosphate <=> 2-cis,6-trans-Farnesyl diphosphate + Diphosphate (R08528, EC 2.5.1.68). Catalysed by short-chain Z-isoprenyl diphosphate synthase: SCMU_12490.
1-Hydroxy-2-methyl-2-butenyl 4-diphosphate => Dimethylallyl diphosphate. Dimethylallyl diphosphate + 2 Oxidized ferredoxin + H2O <=> 1-Hydroxy-2-methyl-2-butenyl 4-diphosphate + 2 Reduced ferredoxin + 2 H+ (R08210, EC 1.17.7.4). Catalysed by 4-hydroxy-3-methylbut-2-en-1-yl diphosphate reductase: ispH.
trans,trans-Farnesyl diphosphate => di-trans,poly-cis-Undecaprenyl diphosphate. trans,trans-Farnesyl diphosphate + 8 Isopentenyl diphosphate <=> di-trans,poly-cis-Undecaprenyl diphosphate + 8 Diphosphate (R06447, EC 2.5.1.31). Catalysed by undecaprenyl diphosphate synthase: uppS (SCMU_21340).

Name of this pathway: Terpenoid backbone biosynthesis - Sinomonas cyclohexanicum
KEGG pathway ccyc00900
Class: Metabolism > Metabolism of terpenoids and polyketides

Terpenoids, also known as isoprenoids, are a large class of natural products consisting of isoprene (C5) units. There are two biosynthetic pathways, the mevalonate pathway and the non-mevalonate pathway or the MEP/DOXP pathway, for the terpenoid building blocks: isopentenyl diphosphate (IPP) and dimethylallyl diphosphate (DMAPP). The action of prenyltransferases then generates higher-order building blocks: geranyl diphosphate (GPP), farsenyl diphosphate (FPP), and geranylgeranyl diphosphate (GGPP), which are the precursors of monoterpenoids (C10), sesquiterpenoids (C15), and diterpenoids (C20), respectively. Condensation of these building blocks gives rise to the precursors of sterols (C30) and carotenoids (C40). The MEP/DOXP pathway is absent in higher animals and fungi, but in green plants the MEP/DOXP and mevalonate pathways co-exist in separate cellular compartments. The MEP/DOXP pathway, operating in the plastids, is responsible for the formation of essential oil monoterpenes and linalyl acetate, some sesquiterpenes, diterpenes, and carotenoids and phytol. The mevalonate pathway, operating in the cytosol, gives rise to triterpenes, sterols, and most sesquiterpenes.

Modules complete in this genome:
C10-C20 isoprenoid biosynthesis, bacteria (M00364)
C10-C20 isoprenoid biosynthesis, archaea (M00365)
C5 isoprenoid biosynthesis, non-mevalonate pathway (M00096)
